N-acetylneuraminate degradation in Tricholaema leucomelas

Class: Amino-sugar metabolism. Proteins placed by automatic annotation (unreviewed entries).

Sub-pathway: D-fructose 6-phosphate from N-acetylneuraminate
Step 4 of 5: N-acetylglucosamine-6-phosphate deacetylase (EC 3.5.1.25). Genes: Amdhd2 (TRILEU_R06369, A0A852I7U7)
  N-acetyl-D-glucosamine 6-phosphate + H2O = D-glucosamine 6-phosphate + acetate [RHEA:22936]
